Spermidine biosynthesis in Paraglaciecola psychrophila 170

Class: Amine and polyamine biosynthesis. Proteins placed by automatic annotation (unreviewed entries).

Sub-pathway: spermidine from putrescine
Step 1 of 1: spermidine synthase (EC 2.5.1.16). Genes: speE (C427_2690, K7A5Q3)
  S-adenosyl 3-(methylsulfanyl)propylamine + putrescine = S-methyl-5'-thioadenosine + spermidine + H(+) [RHEA:12721]
